Molybdopterin biosynthesis in Clostridium perfringens

Class: Cofactor biosynthesis. Proteins placed by automatic annotation (unreviewed entries).

Member: molybdopterin molybdotransferase (EC 2.10.1.1). Genes: moeA (G6Z34_05435, Q9WX93), moeC (G6Z34_05425, Q9WX95)
  adenylyl-molybdopterin + molybdate = Mo-molybdopterin + AMP + H(+) [RHEA:35047]
